L-proline degradation into L-glutamate in Pseudomonas alkylphenolica

Class: Amino-acid degradation. Proteins placed by automatic annotation (unreviewed entries).

Sub-pathway: L-glutamate from L-proline
Step 2 of 2: L-glutamate gamma-semialdehyde dehydrogenase (EC 1.2.1.88); proline dehydrogenase (EC 1.5.5.2). Genes: putA (GPJ81_23890, A0A6I6GYJ5)
  L-glutamate 5-semialdehyde + NAD(+) + H2O = L-glutamate + NADH + 2 H(+) [RHEA:30235]
  L-proline + a quinone = (S)-1-pyrroline-5-carboxylate + a quinol + H(+) [RHEA:23784]
